# Protein biosynthesis > ribosome biogenesis > small ribosomal subunit (SSU) > SSU proteome > component RPS5

Organism: Oryza sativa ssp. indica
Source: MapMan bin assignment (PLAZA 5.0)

Genes assigned to this bin (2):
- OsR498G1120146800.01
- OsR498G0100002300.01

Identifier: 17.1.3.1.6
Parent bin: Protein biosynthesis > ribosome biogenesis > small ribosomal subunit (SSU) > SSU proteome
